# Chromatin organisation > post-translational histone modification > histone arginine methylation

Organism: Populus trichocarpa
Source: MapMan bin assignment (PLAZA 5.0)

Chromatin organisation > post-translational histone modification > histone arginine methylation > histone methylase (PRMT1) (2):
LOC18107683 LOC7497611

Chromatin organisation > post-translational histone modification > histone arginine methylation > histone methylase (PRMT4) (2):
LOC18102272, LOC18101781

Chromatin organisation > post-translational histone modification > histone arginine methylation > TDRD3-TOP3B methyl-arginine reader complex (2):
LOC7462031, LOC7476249

Identifier: 12.3.4
Parent bin: Chromatin organisation > post-translational histone modification
Child terms with annotated genes: Chromatin organisation > post-translational histone modification > histone arginine methylation > histone methylase (PRMT1) (2); Chromatin organisation > post-translational histone modification > histone arginine methylation > histone methylase (PRMT4) (2); Chromatin organisation > post-translational histone modification > histone arginine methylation > TDRD3-TOP3B methyl-arginine reader complex (2)
